Gene set: KEGG_SPLICING_FACTOR,_ARGININE/SERINE-RICH_16
Species: Populus trichocarpa
Database: PlantGSEA
Description: splicing factor, arginine/serine-rich 16

Genes (2):
- Potri.005G138200
- Potri.007G044100
